Organism: Exiguobacterium artemiae 255-15. Proteins placed by automatic annotation (unreviewed entries).

Sub-pathway: (S)-dihydroorotate from bicarbonate
Step 1 of 3: carbamoyl-phosphate synthase (glutamine-hydrolyzing) (EC 6.3.5.5); glutaminase (EC 3.5.1.2). Genes: carA (Exig_1944, B1YIS0), carA (Exig_0572, B1YJM3)
  hydrogencarbonate + L-glutamine + 2 ATP + H2O = carbamoyl phosphate + L-glutamate + 2 ADP + phosphate + 2 H(+) [RHEA:18633]
  L-glutamine + H2O = L-glutamate + NH4(+) [RHEA:15889]
Step 2 of 3: aspartate carbamoyltransferase (EC 2.1.3.2). Genes: pyrB (Exig_1946, B1YIS2)
  carbamoyl phosphate + L-aspartate = N-carbamoyl-L-aspartate + phosphate + H(+) [RHEA:20013]
Step 3 of 3: dihydroorotase (EC 3.5.2.3). Genes: pyrC (Exig_1945, B1YIS1)
  (S)-dihydroorotate + H2O = N-carbamoyl-L-aspartate + H(+) [RHEA:24296]

Sub-pathway: UMP from orotate
Step 1 of 2: orotate phosphoribosyltransferase (EC 2.4.2.10). Genes: pyrE (Exig_1939, B1YIR5)
  orotidine 5'-phosphate + diphosphate = orotate + 5-phospho-alpha-D-ribose 1-diphosphate [RHEA:10380]
Step 2 of 2: orotidine-5'-phosphate decarboxylase (EC 4.1.1.23). Genes: pyrF (Exig_1940, B1YIR6)
  orotidine 5'-phosphate + H(+) = UMP + CO2 [RHEA:11596]

Not placed at a step:
Other members. Genes: pyrK (Exig_1942, B1YIR8)

Pathway: UMP biosynthesis via de novo pathway (pyrimidine metabolism) in Exiguobacterium artemiae 255-15.
